Glyoxylate and dicarboxylate metabolism - Brevundimonas albigilva
KEGG pathway balb00630
Organism: Brevundimonas albigilva (Prokaryotes > Bacteria > Alphaproteobacteria > Brevundimonas)
Projected from a reference pathway through KEGG orthologs, so not all of it need apply to this organism.
Class: Metabolism > Carbohydrate metabolism

Glyoxylate cycle (module M00012, complete in this genome)
(1) Acetyl-CoA + Oxaloacetate <=> Citrate. Citrate + CoA <=> Acetyl-CoA + H2O + Oxaloacetate (R00351, EC 2.3.3.1). Catalysed by citrate synthase: gltA (M8231_07040).
(2) Citrate <=> cis-Aconitate. Citrate <=> cis-Aconitate + H2O (R01325, EC 4.2.1.3). Catalysed by aconitate hydratase A / 2-methylisocitrate dehydratase: acnA (M8231_13975).
(3) cis-Aconitate <=> Isocitrate. Isocitrate <=> cis-Aconitate + H2O (R01900, EC 4.2.1.3). Catalysed by aconitate hydratase A / 2-methylisocitrate dehydratase: acnA.
(4) Isocitrate => Glyoxylate. Isocitrate <=> Succinate + Glyoxylate (R00479, EC 4.1.3.1). Catalysed by isocitrate/methylisocitrate lyase: aceA (M8231_01750).
(5) Acetyl-CoA + Glyoxylate => (S)-Malate. (S)-Malate + CoA <=> Acetyl-CoA + H2O + Glyoxylate (R00472, EC 2.3.3.9). Catalysed by malate synthase: M8231_03200. Alternatively: L-Malyl-CoA <=> Acetyl-CoA + Glyoxylate (R00473, EC 4.1.3.24). Catalysed by malyl-CoA/(S)-citramalyl-CoA lyase: M8231_03195. Then: L-Malyl-CoA + H2O <=> (S)-Malate + CoA (R10612). No gene is listed for this reaction.
(6) (S)-Malate <=> Oxaloacetate. (S)-Malate + NAD+ <=> Oxaloacetate + NADH + H+ (R00342, EC 1.1.1.37). Catalysed by malate dehydrogenase: mdh (M8231_12820).

Propanoyl-CoA metabolism, propanoyl-CoA => succinyl-CoA (module M00741, complete in this genome)
(1) Propanoyl-CoA => (S)-Methylmalonyl-CoA. ATP + Propanoyl-CoA + HCO3- <=> ADP + Orthophosphate + (S)-Methylmalonyl-CoA (R01859, EC 6.4.1.3). Catalysed by propionyl-CoA carboxylase alpha subunit: M8231_03265; propionyl-CoA carboxylase beta subunit: M8231_03255.
(2) (S)-Methylmalonyl-CoA => (R)-Methylmalonyl-CoA. (R)-Methylmalonyl-CoA <=> (S)-Methylmalonyl-CoA (R02765, EC 5.1.99.1). Catalysed by methylmalonyl-CoA/ethylmalonyl-CoA epimerase: mce (M8231_03280).
(3) (R)-Methylmalonyl-CoA <=> Succinyl-CoA (R00833, EC 5.4.99.2). Catalysed by methylmalonyl-CoA mutase: M8231_03270, scpA (M8231_03275).

Ethylmalonyl pathway (module M00373, partly present)
(1) Acetyl-CoA => Acetoacetyl-CoA. 2 Acetyl-CoA <=> CoA + Acetoacetyl-CoA (R00238, EC 2.3.1.9). Catalysed by acetyl-CoA C-acetyltransferase: M8231_03240, M8231_12740, M8231_13460.
(2) Acetoacetyl-CoA => (R)-3-Hydroxybutanoyl-CoA. (R)-3-Hydroxybutanoyl-CoA + NADP+ <=> Acetoacetyl-CoA + NADPH + H+ (R01977, EC 1.1.1.36). Catalysed by acetoacetyl-CoA reductase: phbB (M8231_11990).
(3) (R)-3-Hydroxybutanoyl-CoA => Crotonoyl-CoA. (R)-3-Hydroxybutanoyl-CoA <=> Crotonoyl-CoA + H2O (R03027, EC 4.2.1.55). Catalysed by 3-hydroxybutyryl-CoA dehydratase: M8231_09150.
(4) Crotonoyl-CoA => (2S)-Ethylmalonyl-CoA. Reaction R09291. No gene is listed for this step.
(5) (2S)-Ethylmalonyl-CoA <=> (2R)-Ethylmalonyl-CoA (R09979, EC 5.1.99.1). Catalysed by methylmalonyl-CoA/ethylmalonyl-CoA epimerase: mce.
(6) (2R)-Ethylmalonyl-CoA => (2S)-Methylsuccinyl-CoA. Reaction R09292. No gene is listed for this step.
(7) (2S)-Methylsuccinyl-CoA => 2-Methylfumaryl-CoA. Reaction R09293. No gene is listed for this step.
(8) 2-Methylfumaryl-CoA => L-erythro-3-Methylmalyl-CoA. Reaction R05076. No gene is listed for this step.
(9) L-erythro-3-Methylmalyl-CoA => Propanoyl-CoA + Glyoxylate. Propanoyl-CoA + Glyoxylate <=> L-erythro-3-Methylmalyl-CoA (R00934, EC 4.1.3.24). Catalysed by malyl-CoA/(S)-citramalyl-CoA lyase: M8231_03195.
(10) Glyoxylate <=> L-Malyl-CoA. Reaction R00473 (M8231_03195), as in step 5 of module M00012.
(11) L-Malyl-CoA => (S)-Malate. Reaction R10612. No gene is listed for this step.
(12) From the product of step 9: Propanoyl-CoA => (S)-Methylmalonyl-CoA. Reaction R01859 (M8231_03265, M8231_03255), as in step 1 of module M00741.
(13) (S)-Methylmalonyl-CoA => (R)-Methylmalonyl-CoA. Reaction R02765 (mce), as in step 2 of module M00741.
(14) (R)-Methylmalonyl-CoA => Succinyl-CoA. Reaction R00833 (M8231_03270, scpA), as in step 3 of module M00741.

Further reactions
* 2-Phosphoglycolate => Glycolate. 2-Phosphoglycolate + H2O <=> Glycolate + Orthophosphate (R01334, EC 3.1.3.18). Catalysed by phosphoglycolate phosphatase: M8231_06250.
* Hydrogen peroxide => Oxygen. 2 Hydrogen peroxide <=> Oxygen + 2 H2O (R00009, EC 1.11.1.6). Catalysed by catalase: M8231_11255, M8231_16745.
* Glycine => L-Serine. 5,10-Methylenetetrahydrofolate + Glycine + H2O <=> Tetrahydrofolate + L-Serine (R00945, EC 2.1.2.1). Catalysed by glycine hydroxymethyltransferase: M8231_07430.
* Hydroxypyruvate => D-Glycerate. D-Glycerate + NAD+ <=> Hydroxypyruvate + NADH + H+ (R01388, EC 1.1.1.26). Catalysed by glyoxylate reductase: M8231_00735.
* Glycine => Ammonia. Glycine + Tetrahydrofolate + NAD+ <=> 5,10-Methylenetetrahydrofolate + Ammonia + CO2 + NADH + H+ (R01221, EC 1.4.1.27). Catalysed by glycine cleavage system P protein (glycine dehydrogenase) subunit 1: gcvPA (M8231_10005); glycine cleavage system P protein (glycine dehydrogenase) subunit 2: gcvPB (M8231_10010); dihydrolipoyl dehydrogenase: lpdA (M8231_04410), lpdA (M8231_07745), lpdA (M8231_12530), lpdA (M8231_13870); glycine cleavage system T protein (aminomethyltransferase): gcvT (M8231_09995); glycine cleavage system H protein: gcvH (M8231_10000).
* Glycolate <=> Glyoxylate. Glycolate + NAD+ <=> Glyoxylate + NADH + H+ (R00717, EC 1.1.1.26). Catalysed by glyoxylate reductase: M8231_00735.
* L-Glutamate => L-Glutamine. ATP + L-Glutamate + Ammonia <=> ADP + Orthophosphate + L-Glutamine (R00253, EC 6.3.1.2). Catalysed by glutamine synthetase: glnA (M8231_07320).
* Acetate => Acetyl-CoA. ATP + Acetate + CoA <=> AMP + Diphosphate + Acetyl-CoA (R00235, EC 6.2.1.1). Catalysed by acetyl-CoA synthetase: acs (M8231_01595).
* 4-Hydroxy-2-oxoglutarate <=> Pyruvate + Glyoxylate (R00470, EC 4.1.3.42). Catalysed by 2-dehydro-3-deoxyphosphogluconate aldolase / (4S)-4-hydroxy-2-oxoglutarate aldolase: M8231_01515.
* N-Formylderivatives => Formate. N-Formyl-L-glutamate + H2O <=> Formate + L-Glutamate (R00525, EC 3.5.1.68). Catalysed by N-formylglutamate deformylase: hutG (M8231_06195).
* N-Formylderivatives => Formate. 10-Formyltetrahydrofolate + H2O <=> Formate + Tetrahydrofolate (R00944, EC 3.5.1.10). Catalysed by formyltetrahydrofolate deformylase: purU (M8231_12185).

Modules complete in this genome
* Glyoxylate cycle (M00012)
* Propanoyl-CoA metabolism, propanoyl-CoA => succinyl-CoA (M00741)
* Glycine cleavage system (M00621)
